One subsystem of EMBL GEMs Terriglobus roseus GAS232, a genome-scale metabolic model of Terriglobus roseus GAS232: 12 reactions and 9 genes.
The model file names no subsystems; reactions are grouped by the subsystem or pathway that their identifiers have in BiGG, VMH, KEGG or MetaCyc, so a group may be only a fragment of its pathway.

- Chorismate + H+ + IMP + Phosphoenolpyruvate => CO2 + 2 Phosphate + Pyruvate + Futalosine in the cytosol. Futalosine synthase, no gene assigned.
- H2O + Futalosine => Hypoxanthine + De-hypoxanthine futalosine in the cytosol. Futalosine hydrolase (EC 3.2.2.26), no gene assigned.
- 2 S-Adenosyl-L-methionine + 2 Flavodoxin reduced + De-hypoxanthine futalosine => 2 5'-Deoxyadenosine + 2 Flavodoxin semi oxidized + 2 L-Methionine + Cyclic de-hypoxanthine futalosine in the cytosol. Dehypoxanthinylfutalosine cyclase, encoded by WP_083343918.1 or WP_083345092.1.
- Cyclic de-hypoxanthine futalosine => 1,4-Dihydroxy-2-naphthoate + D-Glyceraldehyde in the cytosol. 1,4-dihydroxy-6-naphthoate synthase, encoded by WP_083344320.1.
- 4-Amino-5-hydroxymethyl-2-methylpyrimidine + CTP => 4-Amino-2-methyl-5-phosphomethylpyrimidine + CDP + H+ in the cytosol. Hydroxymethylpyrimidine kinase (CTP), encoded by WP_083344702.1.
- 4-Amino-5-hydroxymethyl-2-methylpyrimidine + UTP => 4-Amino-2-methyl-5-phosphomethylpyrimidine + H+ + UDP in the cytosol. Hydroxymethylpyrimidine kinase (UTP), encoded by WP_083344702.1.
- 4-Amino-5-hydroxymethyl-2-methylpyrimidine + GTP => 4-Amino-2-methyl-5-phosphomethylpyrimidine + GDP + H+ in the cytosol. Hydroxymethylpyrimidine kinase (GTP), encoded by WP_083344702.1.
- FADH2 + H+ + 5,10-Methylenetetrahydrofolate => 5-Methyltetrahydrofolate + FAD in the cytosol. 5,10-methylenetetrahydrofolate reductase (FADH2) (EC 1.7.99.5), encoded by WP_083344970.1.
- D-4'-Phosphopantothenate + CTP + L-Cysteine => N-((R)-4-Phosphopantothenoyl)-L-cysteine + CDP + H+ + Phosphate in the cytosol. Phosphopantothenate-cysteine ligase (EC 6.3.2.5), encoded by WP_083344037.1.
- 2 S-Adenosyl-L-methionine + Coproporphyrinogen III + 2 NADPH + 2 Ferredoxin (oxidized form 4:2) => 2 CO2 + 2 5'-Deoxyadenosine + 2 H+ + 2 L-Methionine + 2 NADP+ + Protoporphyrinogen IX + 2 Ferredoxin (reduced form 4:2) in the cytosol. Oxygen Independent coproporphyrinogen-III oxidase, encoded by WP_083344630.1.
- 2-C-methyl-D-erythritol 2,4-cyclodiphosphate + H+ + Ferredoxin (reduced form 4:2) => 1-hydroxy-2-methyl-2-(E)-butenyl 4-diphosphate + H2O + Ferredoxin (oxidized form 4:2) in the cytosol. 2C-methyl-D-erythritol 2,4 cyclodiphosphate dehydratase, encoded by WP_083343737.1.
- 3 FAD + Protoporphyrinogen IX => 3 FADH2 + Protoporphyrin in the cytosol. Protoporphyrinogen oxidase (anaerobic, FAD), encoded by WP_083345941.1.

Genes: WP_083344630.1, WP_083344320.1, WP_083343918.1, WP_083345092.1, WP_083344702.1, WP_083343737.1, WP_083344970.1, WP_083344037.1, WP_083345941.1

Subsystem: Vitamins and Cofactor Biosynthesis